(R)-mevalonate degradation in Legionella londiniensis

Class: Metabolic intermediate metabolism. Proteins placed by automatic annotation (unreviewed entries).

Sub-pathway: (S)-3-hydroxy-3-methylglutaryl-CoA from (R)-mevalonate
Step 1 of 1: hydroxymethylglutaryl-CoA reductase (EC 1.1.1.88). Genes: mvaA (Llon_1112, A0A0W0VN90)
  (R)-mevalonate + 2 NAD(+) + CoA = (3S)-3-hydroxy-3-methylglutaryl-CoA + 2 NADH + 2 H(+) [RHEA:14833]
